Organism: Mus musculus (translated from human by orthology)

Regulation collected from pathway and interaction resources:
Prkaca (cAMP-dependent protein kinase catalytic subunit alpha) activates [this gene product] [PhosphoSite, SIGNOR, iPTMnet; PMID 26440884, 36476859]
Phosphorylation at Ser258 by Prkaca [PhosphoSite, SIGNOR; PMID 36476859]

Target: Slc8b1
Identifier: Q925Q3
Protein name: Mitochondrial sodium/calcium exchanger protein